Coenzyme metabolism > phylloquinone biosynthesis > 1,4-dihydroxy-2-naphthoyl-CoA synthase (MenB/DHNS)
Lotus japonicus, MapMan bin assignment (MapMan store resource 543)

Identifier: 7.14.5
Parent bin: Coenzyme metabolism > phylloquinone biosynthesis

Genes assigned to this bin (1):
- lotjagi4g1v0167500
